Murein Biosynthesis in Neomegalonema perideroedes DSM 15528
Subsystem of EMBL GEMs Neomegalonema perideroedes DSM 15528, a genome-scale metabolic model of Neomegalonema perideroedes DSM 15528. It holds 11 reactions and 7 genes.
The model file names no subsystems; reactions are grouped by the subsystem or pathway that their identifiers have in BiGG, VMH, KEGG or MetaCyc, so a group may be only a fragment of its pathway.

1. Murein D,D-carboxypeptidase (murein5p3p) (periplasm), EC 3.4.16.4
   H2O + Two linked disacharide pentapeptide and tripeptide murein units (uncrosslinked, middle of chain) => D-Alanine + Two linked disacharide tetrapeptide and tripeptide murein units (uncrosslinked, middle of chain)  (periplasm)
   Genes: WP_018632867.1 or WP_018633032.1

2. Murein polymerizing transglycosylase
   2 Undecaprenyl-diphospho-N-acetylmuramoyl-(N-acetylglucosamine)-L-ala-D-glu-meso-2,6-diaminopimeloyl-D-ala-D-ala [cytosol] => 2 H+ [cytosol] + 2 Undecaprenyl diphosphate [cytosol] + Two linked disacharide pentapeptide murein units (uncrosslinked, middle of chain) [periplasm]
   Genes: WP_018631928.1 or WP_018632713.1 or WP_018633249.1 or (WP_018631653.1 and WP_018633249.1)

3. Murein crosslinking transpeptidase 1A:(A2pm->D-ala) (periplasm)
   Two linked disacharide pentapeptide murein units (uncrosslinked, middle of chain) => D-Alanine + Two disacharide linked murein units, pentapeptide crosslinked tetrapeptide (A2pm->D-ala) (middle of chain)  (periplasm)
   Genes: WP_018631928.1 or WP_018632225.1

4. Murein D,D-carboxypeptidase (murein5px4p) (periplasm), EC 3.4.16.4
   H2O + Two disacharide linked murein units, pentapeptide crosslinked tetrapeptide (A2pm->D-ala) (middle of chain) => D-Alanine + Two disacharide linked murein units, tetrapeptide corsslinked tetrapeptide (A2pm->D-ala) (middle of chain)  (periplasm)
   Genes: WP_018632867.1 or WP_018633032.1

5. Murein crosslinking transpeptidase 1B:(A2pm->A2pm) (periplasm)
   Two linked disacharide pentapeptide murein units (uncrosslinked, middle of chain) => D-Alanyl-D-alanine + Two disacharide linked murein units, pentapeptide corsslinked tripeptide (A2pm->A2pm) (middle of chain)  (periplasm)
   Genes: WP_018632225.1

6. Murein L,D-carboxypeptidase (murein5px3p) (periplasm), EC 3.4.17.13
   H2O + Two disacharide linked murein units, pentapeptide corsslinked tripeptide (A2pm->A2pm) (middle of chain) => D-Alanyl-D-alanine + Two disacharide linked murein units, tripeptide crosslinked tripeptide (A2pm->A2pm) (middle of chain)  (periplasm)

7. Murein D,D-carboxypeptidase (murein5p5p) (periplasm), EC 3.4.16.4
   H2O + Two linked disacharide pentapeptide murein units (uncrosslinked, middle of chain) => D-Alanine + Two linked disacharide pentapeptide and tetrapeptide murein units (uncrosslinked, middle of chain)  (periplasm)
   Genes: WP_018632867.1 or WP_018633032.1

8. Murein D,D-carboxypeptidase (murein5p4p) (periplasm), EC 3.4.16.4
   H2O + Two linked disacharide pentapeptide and tetrapeptide murein units (uncrosslinked, middle of chain) => D-Alanine + Two linked disacharide tetrapeptide murein units (uncrosslinked, middle of chain)  (periplasm)
   Genes: WP_018632867.1 or WP_018633032.1

9. Murein polymerizing transglycosylase 2 (three linked units)
   Undecaprenyl-diphospho-N-acetylmuramoyl-(N-acetylglucosamine)-L-ala-D-glu-meso-2,6-diaminopimeloyl-D-ala-D-ala [cytosol] + Two linked disacharide pentapeptide murein units (uncrosslinked, middle of chain) [periplasm] => H+ [cytosol] + Undecaprenyl diphosphate [cytosol] + Three linked disacharide pentapeptide murein units (uncrosslinked, middle of chain) [periplasm]
   Genes: WP_018633249.1 or (WP_018631653.1 and WP_018633249.1)

10. Murein crosslinking transpeptidase 1A:(A2pm->D-ala) (periplasm)
   Three linked disacharide pentapeptide murein units (uncrosslinked, middle of chain) => 2 D-Alanine + Three disacharide linked murein units (pentapeptide crosslinked tetrapeptide (A2pm->D-ala) tetrapeptide corsslinked tetrapeptide (A2pm->D-ala)) (middle of chain)  (periplasm)
   Genes: WP_018631928.1 or WP_018632225.1

11. Murein D,D-carboxypeptidase (murein5px4px4p) (periplasm), EC 3.4.16.4
   H2O + Three disacharide linked murein units (pentapeptide crosslinked tetrapeptide (A2pm->D-ala) tetrapeptide corsslinked tetrapeptide (A2pm->D-ala)) (middle of chain) => D-Alanine + Three disacharide linked murein units (tetrapeptide crosslinked tetrapeptide (A2pm->D-ala) & tetrapeptide corsslinked tetrapeptide (A2pm->D-ala)) (middle of chain)  (periplasm)
   Genes: WP_018632867.1 or WP_018633032.1